# RNA processing > RNA 3'-end processing > mRNA polyadenylation > Cleavage Factor II (CF-IIm) complex

Organism: Trochodendron aralioides
Source: MapMan bin assignment (PLAZA 5.0)

RNA processing > RNA 3'-end processing > mRNA polyadenylation > Cleavage Factor II (CF-IIm) complex > component Clp1 (4):
TAR622G0275, TAR481G0009, TAR305G0002, TAR629G3114

RNA processing > RNA 3'-end processing > mRNA polyadenylation > Cleavage Factor II (CF-IIm) complex > component Pcf11 (7):
TAR623G1555, TAR624G1251, TAR626G1780, TAR627G0050, TAR627G0851, TAR633G1369, TAR636G0273

Identifier: 16.3.1.5
Parent bin: RNA processing > RNA 3'-end processing > mRNA polyadenylation
Child terms with annotated genes: RNA processing > RNA 3'-end processing > mRNA polyadenylation > Cleavage Factor II (CF-IIm) complex > component Clp1 (4); RNA processing > RNA 3'-end processing > mRNA polyadenylation > Cleavage Factor II (CF-IIm) complex > component Pcf11 (7)
